Regulon: Bostr.2902s0042 targets
Species: Boechera stricta
Database: PlantRegMap
Method: promoter motif matches that lie in conserved elements or pass the FunTFBS conservation filter

Targets with a functional binding site (FunTFBS) (83):
Bostr.0556s0026, Bostr.0556s0177, Bostr.0556s0234, Bostr.0556s0553, Bostr.0568s0166, Bostr.0568s0219, Bostr.0568s0392, Bostr.10040s0231, Bostr.10058s0038, Bostr.10199s0030, Bostr.10273s0132, Bostr.10273s0381, Bostr.10273s0424, Bostr.10689s0065, Bostr.12302s0137, Bostr.12659s0213, Bostr.12659s0333, Bostr.12659s0334, Bostr.12659s0396, Bostr.13129s0442, Bostr.13158s0213, Bostr.13158s0217, Bostr.13158s0218, Bostr.15697s0048, Bostr.15774s0161,
Bostr.18351s0241, Bostr.18473s0092, Bostr.18473s0189, Bostr.19046s0066, Bostr.19424s0483, Bostr.19424s0825, Bostr.19424s0844, Bostr.20129s0066, Bostr.20129s0067, Bostr.20129s0135, Bostr.20129s0469, Bostr.20129s0471, Bostr.2021s0097, Bostr.20505s0073, Bostr.20505s0167, Bostr.20903s0001, Bostr.20903s0022, Bostr.20903s0047, Bostr.22252s0130, Bostr.22252s0280, Bostr.22252s0330, Bostr.23794s0121, Bostr.23794s0471, Bostr.23794s0742, Bostr.25463s0253,
Bostr.25542s0063, Bostr.2570s0144, Bostr.25993s0128, Bostr.25993s0225, Bostr.26527s0195, Bostr.26527s0375, Bostr.26675s0020, Bostr.26675s0021, Bostr.26675s0111, Bostr.26675s0410, Bostr.26833s0933, Bostr.26833s0979, Bostr.26959s0083, Bostr.26959s0094, Bostr.27895s0135, Bostr.27991s0160, Bostr.27991s0162, Bostr.29344s0014, Bostr.29344s0015, Bostr.30275s0486, Bostr.3148s0166, Bostr.3288s0011, Bostr.3640s0079, Bostr.5325s0044, Bostr.6758s0059,
Bostr.7200s0073, Bostr.7867s0150, Bostr.7867s0762, Bostr.7867s1115, Bostr.7867s1286, Bostr.7867s1347, Bostr.8169s0006, Bostr.9345s0074

Targets with a motif in a conserved element (189):
Bostr.7867s0888, Bostr.7867s0452, Bostr.1460s0111, Bostr.10040s0290, Bostr.12659s0413, Bostr.27991s0185, Bostr.10040s0234, Bostr.10199s0162, Bostr.25219s0468, Bostr.13129s0265, Bostr.26833s0081, Bostr.11793s0010, Bostr.3640s0095, Bostr.20129s0128, Bostr.19046s0012, Bostr.18351s0303, Bostr.4824s0061, Bostr.10273s0189, Bostr.19424s0197, Bostr.25993s0285, Bostr.14419s0014, Bostr.29827s0239, Bostr.10689s0064, Bostr.13671s0290, Bostr.26833s0385,
Bostr.0556s0361, Bostr.25219s0529, Bostr.12722s0013, Bostr.25542s0230, Bostr.6864s0109, Bostr.11793s0026, Bostr.26833s0465, Bostr.7867s1189, Bostr.25993s0272, Bostr.10273s0344, Bostr.13671s0318, Bostr.26675s0438, Bostr.7128s0023, Bostr.0697s0064, Bostr.0697s0112, Bostr.0568s0414, Bostr.2128s0100, Bostr.0568s0275, Bostr.26959s0404, Bostr.6251s0042, Bostr.7128s0637, Bostr.12659s0380, Bostr.26675s0188, Bostr.19424s0418, Bostr.15697s0104,
Bostr.26833s0297, Bostr.0568s0557, Bostr.27895s0070, Bostr.1460s0029, Bostr.22157s0129, Bostr.4824s0064, Bostr.7867s1558, Bostr.1460s0021, Bostr.6251s0159, Bostr.13083s0053, Bostr.25219s0276, Bostr.2902s0135, Bostr.26527s0018, Bostr.14419s0066, Bostr.10040s0237, Bostr.8819s0088, Bostr.13671s0050, Bostr.15697s0381, Bostr.2902s0004, Bostr.12659s0118, Bostr.13671s0151, Bostr.15654s0012, Bostr.20129s0461, Bostr.2021s0109, Bostr.24513s0159,
Bostr.1460s0144, Bostr.13158s0285, Bostr.1460s0143, Bostr.2983s0192, Bostr.25219s0397, Bostr.10199s0130, Bostr.26675s0059, Bostr.29827s0110, Bostr.12659s0227, Bostr.13671s0160, Bostr.19424s0918, Bostr.25993s0059, Bostr.25993s0125, Bostr.6864s0149, Bostr.10040s0035, Bostr.2983s0115, Bostr.10040s0257, Bostr.29246s0011, Bostr.13671s0317, Bostr.26833s0976, Bostr.7867s1348, Bostr.29827s0109, Bostr.26833s0236, Bostr.11793s0014, Bostr.13175s0052,
Bostr.2902s0092, Bostr.0568s0310, Bostr.10273s0261, Bostr.2902s0357, Bostr.0124s0156, Bostr.25993s0065, Bostr.2618s0024, Bostr.26959s0048, Bostr.10689s0028, Bostr.26833s0747, Bostr.18351s0234, Bostr.10689s0063, Bostr.10273s0415, Bostr.7867s1349, Bostr.28243s0008, Bostr.20129s0214, Bostr.19424s0694, Bostr.0568s0565, Bostr.30275s0112, Bostr.13129s0421, Bostr.25993s0419, Bostr.26833s0777, Bostr.6251s0143, Bostr.2021s0105, Bostr.26326s0002,
Bostr.13129s0173, Bostr.2021s0117, Bostr.16335s0031, Bostr.3053s0017, Bostr.28625s0233, Bostr.26675s0016, Bostr.2128s0125, Bostr.25993s0573, Bostr.25542s0011, Bostr.7903s0027, Bostr.12659s0228, Bostr.2983s0211, Bostr.6251s0135, Bostr.2128s0096, Bostr.30275s0473, Bostr.10689s0027, Bostr.19424s0553, Bostr.0124s0012, Bostr.10199s0025, Bostr.29505s0027, Bostr.0556s0402, Bostr.25993s0284, Bostr.26833s0842, Bostr.20903s0102, Bostr.7128s0503,
Bostr.19424s0286, Bostr.28625s0105, Bostr.3877s0005, Bostr.13553s0003, Bostr.19424s0793, Bostr.13129s0433, Bostr.7867s0800, Bostr.23794s0541, Bostr.26527s0231, Bostr.1040s0066, Bostr.6864s0156, Bostr.23794s0603, Bostr.19424s0300, Bostr.20129s0072, Bostr.1460s0028, Bostr.7305s0054, Bostr.30275s0102, Bostr.20129s0234, Bostr.8819s0092, Bostr.0568s0525, Bostr.27991s0112, Bostr.3148s0128, Bostr.2618s0025, Bostr.26833s0298, Bostr.13175s0059,
Bostr.19046s0002, Bostr.8169s0017, Bostr.20903s0135, Bostr.12659s0330, Bostr.0556s0389, Bostr.25570s0016, Bostr.2570s0023, Bostr.3288s0073, Bostr.13671s0055, Bostr.16335s0032, Bostr.26833s0137, Bostr.28625s0147, Bostr.25219s0175, Bostr.3288s0017
